Organism: Alpinimonas psychrophila. Proteins placed by automatic annotation (unreviewed entries).

Sub-pathway: (S)-malate from isocitrate
Step 2 of 2: malate synthase (EC 2.3.3.9). Genes: FB555_001145 (A0A7W3JTU2)
  glyoxylate + acetyl-CoA + H2O = (S)-malate + CoA + H(+) [RHEA:18181]

Pathway: glyoxylate cycle (carbohydrate metabolism) in Alpinimonas psychrophila.
